FOLH1B: predicted functional interactions
Reactome functional interaction network. Organism: Homo sapiens.

FOLH1B has a predicted functional interaction (classifier score) with NAALADL1 (0.89).